Alginate biosynthesis in Amycolatopsis coloradensis

Class: Glycan biosynthesis. Proteins placed by automatic annotation (unreviewed entries).

Other members. Genes: BS329_28645 (A0A1R0KMH6), BS329_04225 (A0A1R0L094)
